A KEGG organism pathway
Organism: Keratinibaculum paraultunense (Prokaryotes > Bacteria > other Bacillota > Keratinibaculum)
The steps and any description are KEGG's general ones. This genome's genes are matched to them by orthology.

Genes:
* JL105_04995: bifunctional 4-hydroxy-3-methylbut-2-enyl diphosphate reductase/30S ribosomal protein S1 [K02945]
* rpsB (JL105_05270): 30S ribosomal protein S2 [K02967]
* rpsC (JL105_09480): 30S ribosomal protein S3 [K02982]
* rpsD (JL105_09375): 30S ribosomal protein S4 [K02986]
* rpsE (JL105_09425): 30S ribosomal protein S5 [K02988]
* JL105_00220: 30S ribosomal protein S6 [K02990]
* rpsG (JL105_09530): 30S ribosomal protein S7 [K02992]
* rpsH (JL105_09440): 30S ribosomal protein S8 [K02994]
* rpsI (JL105_09335): 30S ribosomal protein S9 [K02996]
* rpsJ (JL105_09515): 30S ribosomal protein S10 [K02946]
* rpsK (JL105_09380): 30S ribosomal protein S11 [K02948]
* rpsL (JL105_09535): 30S ribosomal protein S12 [K02950]
* rpsM (JL105_09385): 30S ribosomal protein S13 [K02952]
* JL105_09445: type Z 30S ribosomal protein S14 [K02954]
* rpsO (JL105_05185): 30S ribosomal protein S15 [K02956]
* rpsP (JL105_05540): 30S ribosomal protein S16 [K02959]
* rpsQ (JL105_09465): 30S ribosomal protein S17 [K02961]
* JL105_00230: 30S ribosomal protein S18 [K02963]
* rpsS (JL105_09490): 30S ribosomal protein S19 [K02965]
* rpsT (JL105_03880): 30S ribosomal protein S20 [K02968]
* JL105_03955: 30S ribosomal protein S21 [K02970]
* rplA (JL105_09565): 50S ribosomal protein L1 [K02863]
* rplB (JL105_09495): 50S ribosomal protein L2 [K02886]
* rplC (JL105_09510): 50S ribosomal protein L3 [K02906]
* rplD (JL105_09505): 50S ribosomal protein L4 [K02926]
* rplE (JL105_09450): 50S ribosomal protein L5 [K02931]
* rplL (JL105_09555): 50S ribosomal protein L7/L12 [K02935]
* JL105_00250: 50S ribosomal protein L9 [K02939]
* JL105_09560: 50S ribosomal protein L10 [K02864]
* rplK (JL105_09570): 50S ribosomal protein L11 [K02867]
* rplM (JL105_09340): 50S ribosomal protein L13 [K02871]
* rplN (JL105_09460): 50S ribosomal protein L14 [K02874]
* rplO (JL105_09415): 50S ribosomal protein L15 [K02876]
* rplP (JL105_09475): 50S ribosomal protein L16 [K02878]
* rplQ (JL105_09365): 50S ribosomal protein L17 [K02879]
* rplR (JL105_09430): 50S ribosomal protein L18 [K02881]
* rplS (JL105_05520): 50S ribosomal protein L19 [K02884]
* rplT (JL105_03305): 50S ribosomal protein L20 [K02887]
* rplU (JL105_03760): 50S ribosomal protein L21 [K02888]
* rplV (JL105_09485): 50S ribosomal protein L22 [K02890]
* rplW (JL105_09500): 50S ribosomal protein L23 [K02892]
* JL105_03975: hypothetical protein [K02895]
* JL105_09455: 50S ribosomal protein L24 [K02895]
* JL105_00575: 50S ribosomal protein L25 [K02897]
* rpmA (JL105_03770): 50S ribosomal protein L27 [K02899]
* JL105_05650: 50S ribosomal protein L28 [K02902]
* rpmC (JL105_09470): 50S ribosomal protein L29 [K02904]
* rpmD (JL105_09420): 50S ribosomal protein L30 [K02907]
* rpmE (JL105_08360): 50S ribosomal protein L31 [K02909]
* rpmF (JL105_05585): 50S ribosomal protein L32 [K02911]
* rpmG (JL105_09585): 50S ribosomal protein L33 [K02913]
* rpmH (JL105_11380): 50S ribosomal protein L34 [K02914]
* rpmI (JL105_03300): 50S ribosomal protein L35 [K02916]
* rpmJ (JL105_09390): 50S ribosomal protein L36 [K02919]
* JL105_09540: ribosomal L7Ae/L30e/S12e/Gadd45 family protein [K07590]
* JL105_03380: 16S ribosomal RNA [K01977]
* rrf (JL105_00070): 5S ribosomal RNA [K01985]

The pathway described above: Ribosome - Keratinibaculum paraultunense
KEGG pathway kpar03010
Class: Genetic Information Processing > Translation
